Pathway: Oxidative phosphorylation - Streptomyces viridosporus
KEGG pathway svd00190
Organism: Streptomyces viridosporus (Prokaryotes > Bacteria > Actinomycetota > Streptomyces)
Derived from the reference map by orthology, which does not show that the pathway is active here.
Class: Metabolism > Energy metabolism

Reactions
  Succinate + Quinone => Fumarate + Hydroquinone. Quinone + Succinate <=> Hydroquinone + Fumarate (R02164, EC 1.3.5.1). Catalysed by succinate dehydrogenase flavoprotein subunit: CP969_23945, CP969_24940; succinate dehydrogenase iron-sulfur subunit: CP969_23940, CP969_24935; succinate dehydrogenase cytochrome b subunit: sdhC (CP969_23955); succinate dehydrogenase membrane anchor subunit: CP969_23950.
  Ubiquinone + NADH + H+ => Ubiquinol + NAD+. Ubiquinone + NADH + H+ + 4 H+ <=> Ubiquinol + NAD+ + 4 H+ (R11945, EC 7.1.1.2). Catalysed by NADH-quinone oxidoreductase subunit A: CP969_22570, CP969_22810; NADH-quinone oxidoreductase subunit B: CP969_22575, CP969_22815; NADH-quinone oxidoreductase subunit C: CP969_22580; NADH-quinone oxidoreductase subunit D: CP969_21820, CP969_22585; NADH-quinone oxidoreductase subunit E: nuoE (CP969_22590); NADH-quinone oxidoreductase subunit F: CP969_31410, nuoF (CP969_22595); NADH-quinone oxidoreductase subunit G: CP969_22600; NADH-quinone oxidoreductase subunit H: nuoH (CP969_22605), CP969_22825; NADH-quinone oxidoreductase subunit I: nuoI (CP969_22610), CP969_22830; NADH-quinone oxidoreductase subunit J: CP969_22615, CP969_22835; NADH-quinone oxidoreductase subunit K: CP969_22620, nuoK (CP969_22840); NADH-quinone oxidoreductase subunit L: CP969_22625, CP969_22845; NADH-quinone oxidoreductase subunit M: CP969_22630, CP969_22850; NADH-quinone oxidoreductase subunit N: nuoN (CP969_22635), CP969_22855.

Other genes on the map
  CP969_31135: NAD(P)/FAD-dependent oxidoreductase [K03885; EC 1.6.5.9]
  CP969_05455: NAD(P)/FAD-dependent oxidoreductase [K03885; EC 1.6.5.9]
  CP969_16605: NAD(P)/FAD-dependent oxidoreductase [K03885; EC 1.6.5.9]
  CP969_18950: NAD(P)/FAD-dependent oxidoreductase [K03885; EC 1.6.5.9]
  CP969_11850: ubiquinol-cytochrome C reductase [K03890; EC 7.1.1.8]
  CP969_11845: cytochrome bc complex cytochrome b subunit [K03891; EC 7.1.1.8]
  CP969_11855: cystathionine beta-lyase [K03889; EC 7.1.1.8]
  CP969_10705: protoheme IX farnesyltransferase [K02257; EC 2.5.1.141]
  CP969_11875: cytochrome c oxidase subunit 4 [K27109; EC 7.1.1.9]
  CP969_11860: heme-copper oxidase subunit III [K02276; EC 7.1.1.9]
  ctaD (CP969_25670): cytochrome c oxidase subunit I [K02274; EC 7.1.1.9]
  ctaD (CP969_04805): cytochrome c oxidase subunit I [K02274; EC 7.1.1.9]
  ctaD (CP969_11880): cytochrome c oxidase subunit I [K02274; EC 7.1.1.9]
  ctaD (CP969_22740): cytochrome c oxidase subunit I [K02274; EC 7.1.1.9]
  coxB (CP969_11885): cytochrome c oxidase subunit II [K02275; EC 7.1.1.9]
  CP969_10685: heme A synthase [K02259; EC 1.17.99.9]
  CP969_03575: cytochrome ubiquinol oxidase subunit I [K00425; EC 7.1.1.7]
  CP969_19630: cytochrome ubiquinol oxidase subunit I [K00425; EC 7.1.1.7]
  CP969_03570: cytochrome d ubiquinol oxidase subunit II [K00426; EC 7.1.1.7]
  cydB (CP969_19625): cytochrome d ubiquinol oxidase subunit II [K00426; EC 7.1.1.7]
  CP969_26010: F0F1 ATP synthase subunit alpha [K02111; EC 7.1.2.2, 7.2.2.1]
  atpD (CP969_26020): F0F1 ATP synthase subunit beta [K02112; EC 7.1.2.2, 7.2.2.1]
  CP969_26015: F0F1 ATP synthase subunit gamma [K02115]
  CP969_26005: F0F1 ATP synthase subunit delta [K02113]
  CP969_26025: F0F1 ATP synthase subunit epsilon [K02114]
  atpB (CP969_25990): ATP synthase F0 subunit A [K02108]
  CP969_26000: F0F1 ATP synthase subunit B [K02109]
  atpE (CP969_25995): ATP synthase F0 subunit C [K02110]
  CP969_21745: inorganic diphosphatase [K01507; EC 3.6.1.1]
  CP969_18790: RNA degradosome polyphosphate kinase [K00937; EC 2.7.4.1]

Modules complete in this genome
  NADH:quinone oxidoreductase, prokaryotes (M00144)
  Succinate dehydrogenase, prokaryotes (M00149)
  Cytochrome bc1 complex respiratory unit (M00151)
  Cytochrome c oxidase, prokaryotes (M00155)
  F-type ATPase, prokaryotes and chloroplasts (M00157)
